DUMP biosynthesis in Flintibacter faecis

Class: Pyrimidine metabolism. Proteins placed by automatic annotation (unreviewed entries).

Sub-pathway: dUMP from dCTP (dUTP route)
Step 2 of 2: dUTP diphosphatase (EC 3.6.1.23). Genes: dut (H8S55_10600, A0A8J6M4U8)
  dUTP + H2O = dUMP + diphosphate + H(+) [RHEA:10248]
